Aeromonas_bestiarum_S6_bc6__testmultiplegenomes_RAST_fbamodel_SEED_model (TheMEMOLab/SalmonMicrobialGenomeAtlas_SMGA): Pyruvate metabolism
Organism: Aeromonas bestiarum
10 reactions and 15 genes.
The model file names no subsystems; reactions are grouped by the subsystem or pathway that their identifiers have in BiGG, VMH, KEGG or MetaCyc, so a group may be only a fragment of its pathway.

- Phosphate + Oxaloacetate + H+ <=> H2O + CO2 + Phosphoenolpyruvate in the cytosol_0. phosphate oxaloacetate carboxy lyase adding phosphatephosphoenolpyruvate forming (EC 4.1.1.31), encoded by Aeromonas_bestiarum_S6_bc6__testmultiplegenomes.RAST.CDS.3051 or Aeromonas_bestiarum_S6_bc6__testmultiplegenomes.RAST.CDS.3050.
- H2O + (R)-S-Lactoylglutathione => GSH + H+ + D-Lactate in the cytosol_0. S Lactoylglutathione hydrolase (EC 3.1.2.6), encoded by Aeromonas_bestiarum_S6_bc6__testmultiplegenomes.RAST.CDS.2120.
- (R)-S-Lactoylglutathione <=> GSH + 2-Oxopropanal in the cytosol_0. S Lactoylglutathione methylglyoxal lyase isomerizing (EC 4.4.1.5), encoded by Aeromonas_bestiarum_S6_bc6__testmultiplegenomes.RAST.CDS.854.
- NAD + D-Lactate <=> NADH + Pyruvate + H+ in the cytosol_0. Lactate NAD plus oxidoreductase (EC 1.1.1.28), encoded by Aeromonas_bestiarum_S6_bc6__testmultiplegenomes.RAST.CDS.3477.
- H2O + ATP + Pyruvate => Phosphate + AMP + Phosphoenolpyruvate + 3 H+ in the cytosol_0. ATP:pyruvate,water phosphotransferase (EC 2.7.9.2), encoded by Aeromonas_bestiarum_S6_bc6__testmultiplegenomes.RAST.CDS.746.
- CoA + Pyruvate => Acetyl-CoA + Formate in the cytosol_0. Acetyl-CoA:formate C-acetyltransferase (EC 2.3.1.54), encoded by Aeromonas_bestiarum_S6_bc6__testmultiplegenomes.RAST.CDS.561 or Aeromonas_bestiarum_S6_bc6__testmultiplegenomes.RAST.CDS.898.
- H2O + Acetyl-CoA + Glyoxalate => CoA + H+ + L-Malate in the cytosol_0. acetyl CoA glyoxylate C acetyltransferase thioester hydrolysing carboxymethyl forming (EC 2.3.3.9, 4.1.3.2), encoded by Aeromonas_bestiarum_S6_bc6__testmultiplegenomes.RAST.CDS.601.
- NAD + L-Malate => NADH + CO2 + Pyruvate in the cytosol_0. S malate NAD plus oxidoreductase decarboxylating (EC 1.1.1.38, 1.1.1.39), encoded by Aeromonas_bestiarum_S6_bc6__testmultiplegenomes.RAST.CDS.193 or Aeromonas_bestiarum_S6_bc6__testmultiplegenomes.RAST.CDS.2311 or Aeromonas_bestiarum_S6_bc6__testmultiplegenomes.RAST.CDS.2381.
- NADP + L-Malate => NADPH + CO2 + Pyruvate in the cytosol_0. (S)-Malate:NADP+ oxidoreductase(oxaloacetate-decarboxylating) (EC 1.1.1.40), encoded by Aeromonas_bestiarum_S6_bc6__testmultiplegenomes.RAST.CDS.3495.
- H2O + Acetylphosphate => Phosphate + Acetate + H+ in the cytosol_0. Acetyl phosphate phosphohydrolase (EC 3.6.1.7), encoded by Aeromonas_bestiarum_S6_bc6__testmultiplegenomes.RAST.CDS.1085 or Aeromonas_bestiarum_S6_bc6__testmultiplegenomes.RAST.CDS.1305.